CTP biosynthesis via de novo pathway in Roseospira visakhapatnamensis

Class: Pyrimidine metabolism. Proteins placed by automatic annotation (unreviewed entries).

Sub-pathway: UDP from UMP (UMPK route)
Step 1 of 1: UMP kinase (EC 2.7.4.22). Genes: pyrH (GGD89_001477, A0A7W6RCE8)
  UMP + ATP = UDP + ADP [RHEA:24400]

Sub-pathway: CTP from UDP
Step 2 of 2: CTP synthase (glutamine hydrolyzing) (EC 6.3.4.2). Genes: pyrG (GGD89_002244, A0A7W6WAK8)
  UTP + L-glutamine + ATP + H2O = CTP + L-glutamate + ADP + phosphate + 2 H(+) [RHEA:26426]
  UTP + NH4(+) + ATP = CTP + ADP + phosphate + 2 H(+) [RHEA:16597]
  L-glutamine + H2O = L-glutamate + NH4(+) [RHEA:15889]
